EMBL GEMs Desulfobulbus japonicus DSM 18378, a genome-scale metabolic model of Desulfobulbus japonicus DSM 18378: subsystems with one or two reactions
The model file names no subsystems; reactions are grouped by the subsystem or pathway that their identifiers have in BiGG, VMH, KEGG or MetaCyc, so a group may be only a fragment of its pathway.

Benzoate degradation
1. 3-oxoadipyl-CoA thiolase, EC 2.3.1.174
   CoA + 3-Oxoadipyl-CoA => Acetyl-CoA + Succinyl-CoA  (cytosol)
   Genes: WP_028581474.1

Aminosugars metabolism
1. Phosphoacetylglucosamine mutase, EC 5.4.2.3
   N-Acetyl-D-glucosamine 6-phosphate <=> N-Acetyl-D-glucosamine 1-phosphate  (cytosol)

Propanoate metabolism
1. Acetyl-CoA synthase (propionate), EC 6.2.1.17
   ATP + CoA + Propionate (n-C3:0) => AMP + Propanoyl-CoA + Diphosphate  (cytosol)
   Genes: WP_028581975.1
2. Propionyl-CoA carboxylase, EC 6.4.1.3
   ATP + Bicarbonate + Propanoyl-CoA => ADP + H+ + (S)-Methylmalonyl-CoA + Phosphate  (cytosol)
   Genes: WP_028582258.1

Nucleotides
1. Adenylate kinase (d form)
   DAMP + DATP <=> 2 DADP  (cytosol)
   Genes: WP_028580384.1
2. Sulfate adenylyltransferase, EC 2.7.7.4
   ATP + H+ + Sulfate => Adenosine 5'-phosphosulfate + Diphosphate  (cytosol)
   Genes: WP_028580763.1 or WP_028582735.1

Glycerolipid metabolism
1. Alcohol dehydrogenase  glycerol  NADP, EC 1.1.1.72
   D-Glyceraldehyde + H+ + NADPH => Glycerol + NADP+  (cytosol)
   Genes: WP_028581937.1
2. Glycerol dehydratase, EC 4.2.1.30
   Glycerol => H2O + 3-Hydroxypropanal  (cytosol)
   Genes: WP_028581699.1 and WP_028581700.1 and WP_051309591.1

Tryptophan metabolism
1. Aldehyde dehydrogenase (indole-3-acetaldehyde, NAD), EC 1.2.1.3
   H2O + NAD+ + Indole 3 acetaldehyde => 2 H+ + NADH + Indole 3 acetate  (cytosol)
2. Tryptophan transaminase, EC 2.6.1.27
   2-Oxoglutarate + L-Tryptophan <=> L-Glutamate + Indolepyruvate  (cytosol)
   Genes: WP_028582011.1 or WP_028582304.1 or WP_028582559.1 or WP_051309168.1

Carbohydrates and related molecules
1. Arabinose reductase, EC 1.1.1.2, 1.1.1.21
   L-Arabinose + H+ + NADPH <=> NADP+ + L Arabinitol  (cytosol)
   Genes: WP_028581594.1
2. Methyl cis aconitase
   2-Methylcitrate <=> Methylisocitrate  (cytosol)

Urea cycle/amino group metabolism
1. Arginase, EC 3.5.3.1
   L-Arginine + H2O => Ornithine + Urea  (cytosol)
   Genes: WP_028579991.1

Butanoate metabolism
1. R R  butanediol dehydrogenase, EC 1.1.1.4
   NAD+ + R R 2 3 Butanediol <=> H+ + NADH + R Acetoin  (cytosol)
   Genes: WP_028582597.1
2. HCO3 equilibration reaction, EC 4.2.1.1
   CO2 + H2O <=> H+ + Bicarbonate  (cytosol)
   Genes: WP_028580498.1 (can also be spontaneous)

Cellulose Metabolism
1. Cellobiose phosphorylase, EC 2.4.1.20
   Phosphate + Cellobiose <=> D-Glucose 1-phosphate + D-Glucose  (cytosol)
   Genes: WP_084813680.1

Other Amino Acid Metabolism
1. Choline dehydrogenase, EC 1.1.1.1
   Choline + NAD+ => Betaine aldehyde + H+ + NADH  (cytosol)
   Genes: WP_028582819.1
2. G glutamyltransferase, EC 2.3.2.2
   L-Alanine + Reduced glutathione => Cys-Gly + 5 L Glutamyl L alanine  (cytosol)

Secondary transporters
1. Chorismate transport inout via proton symport
   H+ [extracellular space] + Chorismate [extracellular space] <=> Chorismate [cytosol] + H+ [cytosol]

Purine metabolism
1. Deoxyadenosine kinase, EC 2.7.1.76
   ATP + Deoxyadenosine => ADP + DAMP + H+  (cytosol)

Folate biosynthesis
1. Dihydroneopterin aldolase
   Dihydroneopterin => Glycolaldehyde + 2 Amino 4 hydroxy 6 hydroxymethyl 7 8 dihydropteridine  (cytosol)

Phenylacetyl-CoA pathway
1. 1,2-Dihydroxy-1,2-dihydrophenylacetyl-CoA Hydratase/Isomerase/Ketothiolase complex
   CoA + 2 H2O + 1,2-Dihydroxy-1,2-dihydrophenylacetyl-CoA => (3S)-3-Hydroxyadipyl-CoA + Acetyl-CoA + H+ + H2  (cytosol)

Pyrimidine catabolism
1. Dihydropyrimidinase (5,6-dihydrouracil), EC 3.5.2.2
   5,6-dihydrouracil + H2O => H+ + N-Carbamoyl-beta-alanine  (cytosol)
   Genes: WP_028580017.1 or WP_028581721.1
2. B-ureidopropionase, EC 3.5.1.6
   2 H+ + H2O + N-Carbamoyl-beta-alanine => Beta-Alanine + CO2 + Ammonium  (cytosol)
   Genes: WP_051309572.1

Fatty Acid Metabolism
1. FAS200
   3 H+ + Malonyl-CoA + 2 NADPH + Octadecanoate (n-C18:0) => CO2 + CoA + H2O + 2 NADP+ + Arachidic acid  (cytosol)

Wood Ljungadhl Pathway
1. Formate Dehydrogenase(Ferredoxin dependent)
   CO2 + H+ + Ferredoxin (reduced form 4:2) => Formate + Ferredoxin (oxidized form 4:2)  (cytosol)
   Genes: WP_028579600.1

Phosphate and sulfur
1. FmnRD dependent monooxygenase  methanesulfonate
   Methanesulfonate + O2 + Flavin mononucleotide reduced => Formaldehyde + FMN + H+ + H2O + Sulfite  (cytosol)

Galactose metabolism
1. Galactose 1 phosphate uridylyltransferase, EC 2.7.7.64
   Alpha-D-Galactose 1-phosphate + H+ + UTP <=> Diphosphate + UDPgalactose  (cytosol)
   Genes: WP_028582718.1

One carbon pool by folate
1. Glycine cleavage complex, EC 2.1.2.10
   5,6,7,8-Tetrahydrofolate + S Aminomethyldihydrolipoylprotein => 5,10-Methylenetetrahydrofolate + Ammonium + Dihydrolipolprotein  (cytosol)
   Genes: WP_028579512.1 or (WP_028579512.1 and WP_028579513.1)

Putative Transporters
1. 4-aminobutyrate/glutamate antiport
   4-Aminobutanoate [cytosol] + L-Glutamate [extracellular space] <=> L-Glutamate [cytosol] + 4-Aminobutanoate [extracellular space]

Glyoxylate Metabolism
1. Glycerate kinase, EC 2.7.1.31
   ATP + (R)-Glycerate => 3-Phospho-D-glycerate + ADP + H+  (cytosol)
   Genes: WP_035274458.1
2. Glycolate dehydrogenase (NAD), EC 1.1.1.79
   Glyoxylate + H+ + NADH => Glycolate + NAD+  (cytosol)
   Genes: WP_028579049.1

Glyoxylate and dicarboxylate metabolism
1. Glycolate oxidase, EC 1.1.3.15
   Glycolate + O2 => Glyoxylate + Hydrogen peroxide  (cytosol)
   Genes: WP_028581057.1 or WP_028581233.1
2. Serine-glyoxilate aminotransferase, EC 2.6.1.45
   Glyoxylate + L-Serine <=> Glycine + Hydroxypyruvate  (cytosol)

Starch and sucrose metabolism
1. Alpha glucosidase, EC 3.2.1.20
   H2O + Maltose => 2 D-Glucose  (cytosol)
   Genes: WP_084813753.1

Fructose and mannose metabolism
1. Mannose 1 phosphate guanylyltransferase, EC 2.7.7.13
   GTP + H+ + D-Mannose 1-phosphate => GDP-D-mannose + Diphosphate  (cytosol)
   Genes: WP_051309851.1

Inositol phosphate metabolism
1. Myo Inositol 1 phosphate synthase, EC 5.5.1.4
   D-Glucose 6-phosphate => 1D-myo-Inositol 1-phosphate  (cytosol)
   Genes: WP_028580390.1

1 2 Propanediol Catabolism
1. Methylmalonate-semialdehyde dehydrogenase (propanol), EC 1.2.1.87
   CoA + NAD+ + Propanal <=> H+ + NADH + Propanoyl-CoA  (cytosol)
   Genes: WP_028581706.1

Nicotinate and nicotinamide metabolism
1. NAPRTase, EC 2.4.2.11
   H+ + Nicotinate + 5-Phospho-alpha-D-ribose 1-diphosphate => Nicotinate D-ribonucleotide + Diphosphate  (cytosol)
   Genes: WP_028581267.1

Other
1. Ammomnium proton dissociation
   H+ + Ammonia <=> Ammonium  (cytosol)
   Genes: none (spontaneous)

Biomass and maintenance functions
1. Nucleoside-triphosphatase (ATP), EC 3.6.4.9
   ATP + H2O => ADP + H+ + Phosphate  (cytosol)
   Genes: WP_028581220.1 or WP_028582566.1 or WP_051309194.1
2. ATP maintenance requirement, EC 3.6.1.15, 3.6.1.3, 3.6.1.5
   ATP + H2O => ADP + H+ + Phosphate  (cytosol)
   Genes: none (spontaneous)

Nitrite metabolism
1. NTRARz
   Nitrate + Reduced thioredoxin => H2O + Nitrite + Oxidized thioredoxin  (cytosol)
   Genes: WP_028580108.1

Glutathione metabolism
1. 5-Oxoproline amidohydrolase (ATP-hydrolysing) (ir), EC 3.5.2.9
   ATP + 2 H2O + 5-Oxoproline => ADP + L-Glutamate + H+ + Phosphate  (cytosol)
   Genes: WP_035276022.1

Gluconeogenesis
1. Pyruvate dehydrogenase (lipoamide), EC 1.2.4.1
   H+ + Pyruvate + Lipoamide => CO2 + S-Acetyldihydrolipoamide  (cytosol)
   Genes: WP_028578775.1
2. Pyruvate dehydrogenase (dihydrolipoamide) reversible, EC 2.3.1.12
   CoA + S-Acetyldihydrolipoamide <=> Acetyl-CoA + Dihydrolipoamide  (cytosol)
   Genes: WP_028578774.1

Respiration
1. Polyphosphate kinase
   ATP + Diphosphate => ADP + Inorganic triphosphate  (cytosol)
   Genes: WP_028581070.1 or WP_084813401.1
2. Polyphosphate kinase
   ATP + Phosphate => ADP + Diphosphate  (cytosol)
   Genes: WP_028581070.1 or WP_084813401.1

Redox Metabolism
1. Peroxidase (multiple substrates), EC 1.11.1.7
   Hydrogen peroxide + Methanol => Formaldehyde + 2 H2O  (cytosol)
   Genes: WP_028582755.1

Raffinose Metabolism
1. Raffinose hydrolyzing enzyme, EC 3.2.1.26
   H2O + Raffinose => D-Fructose + Melibiose  (cytosol)
   Genes: WP_028578792.1

Glycogen and sucrose metabolism
1. Sucrose phosphate synthase, EC 2.4.1.14
   D-Fructose 6-phosphate + UDPglucose => H+ + Sucrose 6-phosphate + UDP  (cytosol)
   Genes: WP_028580460.1

Oxidoreduction of electron transfer metabolites
1. Succinyl-coA reductase (NADPH), EC 1.2.1.76
   H+ + NADPH + Succinyl-CoA <=> CoA + NADP+ + Succinic semialdehyde  (cytosol)
   Genes: WP_028578732.1

SUCC transport
1. Succinate transport via ABC system
   ATP [cytosol] + H2O [cytosol] + Succinate [extracellular space] => ADP [cytosol] + H+ [cytosol] + Phosphate [cytosol] + Succinate [cytosol]
   Genes: WP_035273245.1

SUC transport
1. Sucrose transport in via ABC transport
   ATP [cytosol] + H2O [cytosol] + Sucrose [extracellular space] => ADP [cytosol] + H+ [cytosol] + Phosphate [cytosol] + Sucrose [cytosol]

Sulfur Cysteine and methionine metabolism
1. Ferredoxin-sulfite reductase, EC 1.8.7.1
   8 H+ + Sulfite + 6 Reduced ferredoxin => 3 H2O + Hydrogen sulfide + 6 Oxidized ferredoxin  (cytosol)

Lipopolysaccharide biosynthesis
1. DTDP-4-dehydrorhamnose reductase, EC 1.1.1.133
   DTDP-L-rhamnose + NADP+ <=> DTDP-4-dehydro-6-deoxy-L-mannose + H+ + NADPH  (cytosol)
   Genes: WP_028580755.1

Glycine, serine, alanine, and threonine metabolism
1. L-allo-Threonine Aldolase, EC 4.1.2.5
   L-Allo-threonine => Acetaldehyde + Glycine  (cytosol)
   Genes: WP_028581067.1 or WP_028582518.1
2. Threonine aldolase, EC 4.1.2.5
   L-Threonine => Acetaldehyde + Glycine  (cytosol)
   Genes: WP_028581067.1 or WP_028582518.1

ATP-driven transport
1. L-threonine transport via ABC system
   ATP [cytosol] + H2O [cytosol] + L-Threonine [extracellular space] => ADP [cytosol] + H+ [cytosol] + Phosphate [cytosol] + L-Threonine [cytosol]
   Genes: (WP_028579197.1 and WP_028579199.1 and WP_028581541.1 and WP_028581673.1 and WP_084813402.1) or (WP_028579200.1 and WP_028581537.1 and WP_028581538.1 and WP_028581539.1 and WP_028581540.1)

Thiamine metabolism
1. Thiaminase, EC 3.5.99.2
   H2O + Thiamin => 4-Amino-5-hydroxymethyl-2-methylpyrimidine + 4-Methyl-5-(2-hydroxyethyl)-thiazole + H+  (cytosol)
   Genes: WP_028581957.1

Aminosugar metabolism
1. UDP-N-acetyl-D-glucosamine 2-epimerase (Hydrolysis), EC 5.1.3.7
   H2O + UDP-N-acetyl-D-glucosamine => N-Acetyl-D-mannosamine + H+ + UDP  (cytosol)
   Genes: WP_028578822.1 or WP_028580975.1 or WP_051309122.1

UREA CYCLE
1. Urease, EC 3.5.1.5
   2 H+ + H2O + Urea => CO2 + 2 Ammonium  (cytosol)
   Genes: (WP_028580278.1 and WP_028580279.1 and WP_028580280.1) or (WP_028580277.1 and WP_028580278.1 and WP_028580279.1 and WP_028580280.1 and WP_028580281.1 and WP_028580282.1 and WP_028580283.1)

Transport, ABC system
1. Urea transport via ABC system (periplasm)
   ATP [cytosol] + H2O [cytosol] + Urea [periplasm] => ADP [cytosol] + H+ [cytosol] + Phosphate [cytosol] + Urea [cytosol]
   Genes: WP_028580272.1 and WP_028580275.1 and WP_028580276.1 and WP_035274168.1 and WP_084813517.1